A KEGG organism pathway
Organism: Mycoplasmopsis maculosa (Prokaryotes > Bacteria > Mycoplasmatota > Mycoplasmopsis)
Derived from the reference map by orthology, which does not show that the pathway is active here.

[Reactions]
- Propanoyl phosphate <=> Propanoyl-CoA. Propanoyl-CoA + Orthophosphate <=> Propanoyl phosphate + CoA (R00921, EC 2.3.1.8). Catalysed by phosphate acetyltransferase: pta (NCTC10168_00389).
- Enzyme N6-(dihydrolipoyl)lysine => Enzyme N6-(lipoyl)lysine. Enzyme N6-(dihydrolipoyl)lysine + NAD+ <=> Enzyme N6-(lipoyl)lysine + NADH + H+ (R07618, EC 1.8.1.4). Catalysed by dihydrolipoyl dehydrogenase: trxB_1 (NCTC10168_00067), pdhC_1 (NCTC10168_00707).
- Propanoate <=> Propanoyl phosphate. ATP + Propanoate <=> ADP + Propanoyl phosphate (R01353, EC 2.7.2.1). Catalysed by acetate kinase: ackA (NCTC10168_00388).

This pathway is Propanoate metabolism - Mycoplasmopsis maculosa.
KEGG pathway mmau00640
Class: Metabolism > Carbohydrate metabolism
